3-deoxy-D-manno-octulosonate biosynthesis in Polynucleobacter kasalickyi

Class: Carbohydrate biosynthesis. Proteins placed by automatic annotation (unreviewed entries).

Sub-pathway: 3-deoxy-D-manno-octulosonate from D-ribulose 5-phosphate
Step 2 of 3: 3-deoxy-8-phosphooctulonate synthase (EC 2.5.1.55). Genes: kdsA (SAMN06296008_102114, A0A1W1Y987)
  D-arabinose 5-phosphate + phosphoenolpyruvate + H2O = 3-deoxy-alpha-D-manno-2-octulosonate-8-phosphate + phosphate [RHEA:14053]
